L-lysine biosynthesis via DAP pathway in Holdemanella porci

Class: Amino-acid biosynthesis. Proteins placed by automatic annotation (unreviewed entries).

Sub-pathway: (S)-tetrahydrodipicolinate from L-aspartate
Step 1 of 4: aspartate kinase (EC 2.7.2.4). Genes: FYJ55_05185 (A0A6N7VER6), FYJ55_02270 (A0A6N7VFU0)
  L-aspartate + ATP = 4-phospho-L-aspartate + ADP [RHEA:23776]
Step 2 of 4: aspartate-semialdehyde dehydrogenase (EC 1.2.1.11). Genes: asd (FYJ55_05190, A0A6N7VHB9)
  L-aspartate 4-semialdehyde + phosphate + NADP(+) = 4-phospho-L-aspartate + NADPH + H(+) [RHEA:24284]
